Valine, leucine, and isoleucine metabolism in Gordonia rhizosphera NBRC 16068
Subsystem of EMBL GEMs Gordonia rhizosphera NBRC 16068, a genome-scale metabolic model of Gordonia rhizosphera NBRC 16068. It holds 19 reactions and 21 genes.
The model file names no subsystems; reactions are grouped by the subsystem or pathway that their identifiers have in BiGG, VMH, KEGG or MetaCyc, so a group may be only a fragment of its pathway.

- H2O + (S)-3-Hydroxyisobutyryl-CoA => Coenzyme A + H+ + 3-Hydroxy-2-methylpropanoate in the cytosol. 3-hydroxyisobutyryl-CoA hydrolase (EC 3.1.2.4), encoded by WP_006329652.1.
- Nicotinamide adenine dinucleotide + 3-Hydroxy-2-methylpropanoate => H+ + Nicotinamide adenine dinucleotide - reduced + (S)-Methylmalonate semialdehyde in the cytosol. 3-hydroxyisobutyrate dehydrogenase (EC 1.1.1.35), encoded by WP_006330839.1.
- H+ + 2 Pyruvate => (S)-2-Acetolactate + CO2 in the cytosol. Acetolactate synthase (EC 2.2.1.6), encoded by (WP_006334245.1 and WP_006339112.1) or (WP_006337333.1 and WP_006339112.1) or (WP_006339112.1 and WP_040533876.1).
- O2 + 2 Isobutyryl-CoA => 2 H2O + 2 2-Methylprop-2-enoyl-CoA in the cytosol. Acyl CoA dehydrogenase  isobutyryl CoA (EC 1.3.99.2), encoded by WP_006329935.1 or WP_006331470.1.
- (R)-2,3-Dihydroxy-3-methylbutanoate => 3-Methyl-2-oxobutanoate + H2O in the cytosol. Dihydroxy-acid dehydratase (2,3-dihydroxy-3-methylbutanoate) (EC 4.2.1.9), encoded by WP_006330933.1 or WP_006339116.1 or WP_085948692.1.
- 3-Methyl-2-oxobutanoate + Acetyl-CoA + H2O => 3-Carboxy-3-hydroxy-4-methylpentanoate + Coenzyme A + H+ in the cytosol. 2-isopropylmalate synthase (EC 2.3.3.13), encoded by WP_006339012.1.
- 2-Isopropylmaleate + H2O <=> 3-Carboxy-3-hydroxy-4-methylpentanoate in the cytosol. 2-isopropylmalate hydratase (EC 4.2.1.33), encoded by WP_006336866.1 and WP_006336867.1.
- H2O + Nicotinamide adenine dinucleotide + L-Valine <=> 3-Methyl-2-oxobutanoate + H+ + Nicotinamide adenine dinucleotide - reduced + Ammonium in the cytosol. Valine dehydrogenase (EC 1.4.1.23, 1.4.1.9), encoded by WP_006334504.1.
- 2-Oxoglutarate + L-Valine <=> 3-Methyl-2-oxobutanoate + L-Glutamate in the cytosol. Valine transaminase (EC 2.6.1.6), encoded by WP_006329376.1.
- 2-Oxoglutarate + L-Isoleucine <=> (S)-3-Methyl-2-oxopentanoate + L-Glutamate in the cytosol. Isoleucine transaminase (EC 2.6.1.42), encoded by WP_006329376.1.
- 2-Oxoglutarate + L-Leucine <=> 4-Methyl-2-oxopentanoate + L-Glutamate in the cytosol. Leucine transaminase (EC 2.6.1.67), encoded by WP_006329376.1.
- H2O + L-Leucine + Nicotinamide adenine dinucleotide <=> 4-Methyl-2-oxopentanoate + H+ + Nicotinamide adenine dinucleotide - reduced + Ammonium in the cytosol. L leucine dehydrogenase (EC 1.4.1.9), encoded by WP_006334504.1.
- 3-Carboxy-2-hydroxy-4-methylpentanoate + Nicotinamide adenine dinucleotide => 3-Carboxy-4-methyl-2-oxopentanoate + H+ + Nicotinamide adenine dinucleotide - reduced in the cytosol. 3-isopropylmalate dehydrogenase (EC 1.1.1.85), encoded by WP_006339108.1.
- 3-Carboxy-4-methyl-2-oxopentanoate + H+ => 4-Methyl-2-oxopentanoate + CO2 in the cytosol. 2-Oxo-4-methyl-3-carboxypentanoate decarboxylation (EC 1.1.1.85), spontaneous (no gene).
- 3-Carboxy-2-hydroxy-4-methylpentanoate <=> 2-Isopropylmaleate + H2O in the cytosol. 3-isopropylmalate dehydratase (EC 4.2.1.33), encoded by WP_006336866.1 and WP_006336867.1.
- L-Threonine => 2-Oxobutanoate + Ammonium in the cytosol. L-threonine deaminase (EC 4.3.1.19), encoded by WP_006330423.1 or WP_006332292.1 or WP_006339478.1.
- 2-Oxobutanoate + H+ + Pyruvate => (S)-2-Aceto-2-hydroxybutanoate + CO2 in the cytosol. 2-aceto-2-hydroxybutanoate synthase (EC 2.2.1.6), no gene assigned.
- (S)-2-Aceto-2-hydroxybutanoate + H+ + Nicotinamide adenine dinucleotide phosphate - reduced <=> (R)-2,3-Dihydroxy-3-methylpentanoate + Nicotinamide adenine dinucleotide phosphate in the cytosol. Ketol-acid reductoisomerase (2-Acetolactate) (EC 1.1.1.86), encoded by WP_006339111.1.
- (R)-2,3-Dihydroxy-3-methylpentanoate => (S)-3-Methyl-2-oxopentanoate + H2O in the cytosol. Dihydroxy-acid dehydratase (2,3-dihydroxy-3-methylpentanoate) (EC 4.2.1.9), encoded by WP_006330933.1 or WP_006339116.1.